Spliceosome - Perca fluviatilis (European perch)
KEGG pathway pflt03040
Organism: Perca fluviatilis (European perch) (Eukaryotes > Animals > Fishes > other Teleostei)
The steps and any description are KEGG's general ones. This genome's genes are matched to them by orthology.
Only part of this genome's gene assignments is listed here.
Class: Genetic Information Processing > Transcription

After transcription, eukaryotic mRNA precursors contain protein-coding exons and noncoding introns. In the following splicing, introns are excised and exons are joined by a macromolecular complex, the spliceosome. The standard spliceosome is made up of five small nuclear ribonucleoproteins (snRNPs), U1, U2, U4, U5, and U6 snRNPs, and several spliceosome-associated proteins (SAPs). Spliceosomes are not a simple stable complex, but a dynamic family of particles that assemble on the mRNA precursor and help fold it into a conformation that allows transesterification to proceed. Various spliceosome forms (e.g. A-, B- and C-complexes) have been identified.

Genes:
* hspa8 (120543836): heat shock 70kDa protein 1/6/8 [K03283]
* hspa8b (120544235): heat shock 70kDa protein 1/6/8 [K03283]
* hspa1b (120559264): heat shock 70kDa protein 1/6/8 [K03283]
* hsc70 (120562025): heat shock 70kDa protein 1/6/8 [K03283]
* 120573831: heat shock 70kDa protein 1/6/8 [K03283]
* snw1 (120547129): SNW domain-containing protein 1 [K06063]
* ppie (120549048): peptidyl-prolyl isomerase E (cyclophilin E) [K09564; EC 5.2.1.8]
* prpf19 (120566936): pre-mRNA-processing factor 19 [K10599; EC 2.3.2.27]
* snrpb (120558211): small nuclear ribonucleoprotein B and B' [K11086]
* snrpd1 (120572011): small nuclear ribonucleoprotein D1 [K11087]
* snrpa (120573688): U1 small nuclear ribonucleoprotein A [K11091]
* snrpa1 (120555981): U2 small nuclear ribonucleoprotein A' [K11092]
* snrnp70 (120573997): U1 small nuclear ribonucleoprotein 70kDa [K11093]
* snrpb2 (120563946): U2 small nuclear ribonucleoprotein B'' [K11094]
* snrpd2 (120550646): small nuclear ribonucleoprotein D2 [K11096]
* snrpe (120557169): small nuclear ribonucleoprotein E [K11097]
* snrpf (120553045): small nuclear ribonucleoprotein F [K11098]
* sart1 (120550566): U4/U6.U5 tri-snRNP-associated protein 1 [K11984]
* lsm3 (120558044): U6 snRNA-associated Sm-like protein LSm3 [K12622]
* lsm4 (120566161): U6 snRNA-associated Sm-like protein LSm4 [K12623]
* lsm5 (120552659): U6 snRNA-associated Sm-like protein LSm5 [K12624]
* lsm6 (120567721): U6 snRNA-associated Sm-like protein LSm6 [K12625]
* lsm7 (120565176): U6 snRNA-associated Sm-like protein LSm7 [K12626]
* lsm8 (120553000): U6 snRNA-associated Sm-like protein LSm8 [K12627]
* prpf4 (120572597): U4/U6 small nuclear ribonucleoprotein PRP4 [K12662]
* ppil1 (120557306): peptidyl-prolyl cis-trans isomerase-like 1 [K12733; EC 5.2.1.8]
* hnrnpa1b (120558928): heterogeneous nuclear ribonucleoprotein A1/A3 [K12741]
* hnrnpa3 (120569751): heterogeneous nuclear ribonucleoprotein A1/A3 [K12741]
* 120550848: ATP-dependent RNA helicase DHX8-like [K12818; EC 5.6.2.6]
* 120562565: pre-mRNA-splicing factor ATP-dependent RNA helicase DHX15/PRP43 [K12820; EC 5.6.2.6]
* dhx15 (120572740): pre-mRNA-splicing factor ATP-dependent RNA helicase DHX15/PRP43 [K12820; EC 5.6.2.6]
* tcerg1b (120543838): transcription elongation regulator 1 [K12824]
* sf3a1 (120560347): splicing factor 3A subunit 1 [K12825]
* sf3a2 (120567593): splicing factor 3A subunit 2 [K12826]
* sf3a3 (120571807): splicing factor 3A subunit 3 [K12827]
* sf3b1 (120570131): splicing factor 3B subunit 1 [K12828]
* sf3b3 (120564149): splicing factor 3B subunit 3 [K12830]
* sf3b5 (120548509): splicing factor 3B subunit 5 [K12832]
* sf3b6 (120547312): pre-mRNA branch site protein p14 [K12833]
* ddx42 (120574565): ATP-dependent RNA helicase DDX42 [K12835; EC 5.6.2.7]
* 120554111: splicing factor U2AF 35 kDa subunit [K12836]
* u2af1 (120570664): splicing factor U2AF 35 kDa subunit [K12836]
* u2af2a (120562118): splicing factor U2AF 65 kDa subunit [K12837]
* 120574443: splicing factor U2AF 65 kDa subunit [K12837]
* smndc1 (120547778): survival of motor neuron-related-splicing factor 30 [K12839]
* rbm17 (120553640): splicing factor 45 [K12840]
* cherp (120565538): calcium homeostasis endoplasmic reticulum protein [K12841]
* zgc:163098 (120543872): U2-associated protein SR140 [K12842]
* 120552418: U2-associated protein SR140 [K12842]
* prpf3 (120562856): U4/U6 small nuclear ribonucleoprotein PRP3 [K12843]
* prpf31 (120561609): U4/U6 small nuclear ribonucleoprotein PRP31 [K12844]
* 120550614: U4/U6 small nuclear ribonucleoprotein SNU13 [K12845]
* usp39 (120560458): U4/U6.U5 tri-snRNP-associated protein 2 [K12847]
* zmat2 (120544742): U4/U6.U5 tri-snRNP component SNU23 [K12848]
* prpf38a (120564912): pre-mRNA-splicing factor 38A [K12849]
* prpf38b (120568713): pre-mRNA-splicing factor 38B [K12850]
* eftud2 (120575069): 116 kDa U5 small nuclear ribonucleoprotein component [K12852]
* prpf8 (120544788): pre-mRNA-processing factor 8 [K12856]
* cdc5l (120548165): pre-mRNA-splicing factor CDC5/CEF1 [K12860]
* bcas2 (120558597): pre-mRNA-splicing factor SPF27 [K12861]
* cwc15 (120543952): protein CWC15 [K12863]
* ctnnbl1 (120559489): beta-catenin-like protein 1 [K12864]
* pqbp1 (120558785): polyglutamine-binding protein 1 [K12865]
* isy1 (120557523): pre-mRNA-splicing factor ISY1 [K12870]
* aqr (120549109): intron-binding protein aquarius [K12874]
* rbm8a (120562941): RNA-binding protein 8A [K12876]
* magoh (120566111): protein mago nashi [K12877]
* thoc1 (120567826): THO complex subunit 1 [K12878]
* thoc2 (120543876): THO complex subunit 2 [K12879]
* thoc3 (120566614): THO complex subunit 3 [K12880]
* alyref (120574976): THO complex subunit 4 [K12881]
* ncbp1 (120566729): nuclear cap-binding protein subunit 1 [K12882]
* rbmx (120567183): heterogeneous nuclear ribonucleoprotein G [K12885]
* srsf1b (120543738): serine/arginine-rich splicing factor 1 [K12890]
* srsf1a (120545319): serine/arginine-rich splicing factor 1 [K12890]
* srsf3a (120556860): serine/arginine-rich splicing factor 3 [K12892]
* srsf3b (120557590): serine/arginine-rich splicing factor 3 [K12892]
* srsf5b (120546600): serine/arginine-rich splicing factor 4/5/6 [K12893]
* 120559568: serine/arginine-rich splicing factor 4/5/6 [K12893]
* srsf4 (120571580): serine/arginine-rich splicing factor 4/5/6 [K12893]
* srsf7a (120547512): serine/arginine-rich splicing factor 7 [K12896]
* 120549675: transformer-2 protein [K12897]
* eif4a3 (120561254): ATP-dependent RNA helicase [K13025; EC 5.6.2.7]
* sf1 (120572312): splicing factor 1 [K13095]
* fus (120574451): RNA-binding protein FUS [K13098]
* thoc5 (120560507): THO complex subunit 5 [K13174]
* thoc6 (120574798): THO complex subunit 6 [K13175]
* thoc7 (120557910): THO complex subunit 7 [K13176]
* yju2 (120549879): splicing factor YJU2 [K28527]
